Pathway: D-Amino acid metabolism - Sclerotinia sclerotiorum
KEGG pathway ssl00470
Organism: Sclerotinia sclerotiorum (Eukaryotes > Fungi > Ascomycetes > Leotiomycetes)
Genes are placed on KEGG's reference pathway by orthology. The organism may not use every step.
Class: Metabolism > Metabolism of other amino acids

Reactions
cis-4-Hydroxy-D-proline => 1-Pyrroline-4-hydroxy-2-carboxylate. cis-4-Hydroxy-D-proline + Oxygen <=> 1-Pyrroline-4-hydroxy-2-carboxylate + Hydrogen peroxide (R04221, EC 1.4.3.3). Catalysed by D-amino-acid oxidase: SS1G_08525, SS1G_13657.
D-Arginine => D-Ornithine. D-Arginine + H2O <=> D-Ornithine + Urea (R02458, EC 3.5.3.10). Catalysed by guanidinobutyrase / D-arginase: SS1G_00861, SS1G_05210, SS1G_13725.
D-Ornithine => 5-Amino-2-oxopentanoic acid. D-Ornithine + H2O + Oxygen <=> 5-Amino-2-oxopentanoic acid + Ammonia + Hydrogen peroxide (R02457, EC 1.4.3.3). Catalysed by D-amino-acid oxidase: SS1G_08525, SS1G_13657.
D-Arginine => 5-Guanidino-2-oxopentanoate. D-Arginine + H2O + Oxygen <=> 5-Guanidino-2-oxopentanoate + Ammonia + Hydrogen peroxide (R02923, EC 1.4.3.3). Catalysed by D-amino-acid oxidase: SS1G_08525, SS1G_13657.
D-Serine <=> Pyruvate. D-Serine <=> Pyruvate + Ammonia (R00221, EC 4.3.1.18). Catalysed by D-serine ammonia-lyase: SS1G_06129.
D-Proline => 1-Pyrroline-2-carboxylate. D-Proline + Oxygen <=> 1-Pyrroline-2-carboxylate + Hydrogen peroxide (R02894, EC 1.4.3.3). Catalysed by D-amino-acid oxidase: SS1G_08525, SS1G_13657.

Compounds on the reference map, across all species
Pyruvate; L-Glutamate; 2-Oxoglutarate; Oxaloacetate; Glycine; L-Alanine; L-Lysine; L-Aspartate; L-Arginine; L-Glutamine; L-Serine; L-Methionine; L-Ornithine; L-Phenylalanine; Acetaldehyde; L-Cysteine; D-Alanine; Putrescine; L-Histidine; L-Proline; Phenylpyruvate; L-Threonine; D-Glutamate; D-Aspartate; 5-Aminopentanoate; 2,5-Dioxopentanoate; D-Ornithine; N-Acetyl-L-glutamate; LL-2,6-Diaminoheptanedioate; meso-2,6-Diaminoheptanedioate; UDP-N-acetylmuramoyl-L-alanyl-D-glutamate; D-Lysine; D-Serine; D-Proline; D-Arginine; D-Cysteine; D-Glutamine; D-Threonine; D-Methionine; D-Alanyl-D-alanine; 5-Amino-2-oxopentanoic acid; Hydroxyproline; 4-Methylthio-2-oxobutanoic acid; Bacitracin; Cadaverine; D-Lombricine; 5-Oxo-D-proline; D-Phenylalanine; N-Phospho-D-lombricine; 6-Amino-2-oxohexanoate; 2-Amino-4-oxopentanoic acid; cis-4-Hydroxy-D-proline; 1-Pyrroline-2-carboxylate; 5-Guanidino-2-oxopentanoate; 5-D-Glutamyl-D-glutamyl-peptide; (2R,4S)-2,4-Diaminopentanoate; O-D-Alanyl-poly(ribitol phosphate); 1-Pyrroline-4-hydroxy-2-carboxylate; D-Alanyl-alanyl-poly(glycerolphosphate); (2R,5S)-2,5-Diaminohexanoate; N-Acetyl-D-phenylalanine; 2-Amino-5-oxohexanoate; Linatine; 2-Oxo-4-hydroxy-5-aminovalerate; Pyrrole-2-carboxylate; D-Histidine; Staphylopine; (2S)-2-Amino-4-{[(1R)-1-carboxy-2-(1H-imidazol-4-yl)ethyl]amino}butanoate; N-Acetyl-D-glutamate

Related pathways
Glycolysis / Gluconeogenesis; Citrate cycle (TCA cycle); Alanine, aspartate and glutamate metabolism; Glycine, serine and threonine metabolism; Cysteine and methionine metabolism; Lysine biosynthesis; Lysine degradation; Arginine and proline metabolism; Histidine metabolism; Phenylalanine metabolism; Pyruvate metabolism
